Pathway: Steroid degradation - Hymenobacter sublimis
KEGG pathway hsb00984
Organism: Hymenobacter sublimis (Prokaryotes > Bacteria > Bacteroidota > Hymenobacter)
Genes are placed on KEGG's reference pathway by orthology. The organism may not use every step.
Only part of this genome's gene assignments is listed here.
Class: Metabolism > Xenobiotics biodegradation and metabolism

Reactions
  3-[(3aS,4S,5R,7aS)-5-Hydroxy-7a-methyl-1-oxooctahydro-1H-inden-4-yl]-3-oxopropanoyl-CoA => Acetyl-CoA + (3aS,4S,5R,7aS)-5-Hydroxy-7a-methyl-1-oxooctahydro-1H-indene-4-carboxyl-CoA. 3-[(3aS,4S,5R,7aS)-5-Hydroxy-7a-methyl-1-oxooctahydro-1H-inden-4-yl]-3-oxopropanoyl-CoA + CoA <=> (3aS,4S,5R,7aS)-5-Hydroxy-7a-methyl-1-oxooctahydro-1H-indene-4-carboxyl-CoA + Acetyl-CoA (R13479, EC 2.3.1.16). Catalysed by acetyl-CoA acyltransferase: MWH26_00735.
  9-Carboxy-6-methyl-3,7-dioxononanoyl-CoA => Acetyl-CoA + 7-Carboxy-4-methyl-5-oxoheptanoyl-CoA. 9-Carboxy-6-methyl-3,7-dioxononanoyl-CoA + CoA <=> 7-Carboxy-4-methyl-5-oxoheptanoyl-CoA + Acetyl-CoA (R13483, EC 2.3.1.16). Catalysed by acetyl-CoA acyltransferase: MWH26_00735.
  3,24-Dioxocholest-4-en-26-oyl-CoA => Propanoyl-CoA + 3-Oxochol-4-en-24-oyl-CoA. 3,24-Dioxocholest-4-en-26-oyl-CoA + CoA <=> 3-Oxochol-4-en-24-oyl-CoA + Propanoyl-CoA (R13467, EC 2.3.1.16). Catalysed by acetyl-CoA acyltransferase: MWH26_00735.
  3,22-Dioxochol-4-en-24-oyl-CoA => Acetyl-CoA + 3-Oxopregnene-20-carboxyl-CoA. 3,22-Dioxochol-4-en-24-oyl-CoA + CoA <=> 3-Oxopregnene-20-carboxyl-CoA + Acetyl-CoA (R13471, EC 2.3.1.16). Catalysed by acetyl-CoA acyltransferase: MWH26_00735.
